L-leucine degradation in Gossypium schwendimanii

Class: Amino-acid degradation. Proteins placed by automatic annotation (unreviewed entries).

Sub-pathway: (S)-3-hydroxy-3-methylglutaryl-CoA from 3-isovaleryl-CoA
Step 2 of 3: methylcrotonoyl-CoA carboxylase (EC 6.4.1.4). Genes: Goshw_002631 (A0A7J9LUK4)
  3-methylbut-2-enoyl-CoA + hydrogencarbonate + ATP = 3-methyl-(2E)-glutaconyl-CoA + ADP + phosphate + H(+) [RHEA:13589]
